(R)-pantothenate biosynthesis in Saccharopolyspora dendranthemae

Class: Cofactor biosynthesis. Proteins placed by automatic annotation (unreviewed entries).

Sub-pathway: (R)-pantoate from 3-methyl-2-oxobutanoate
Step 1 of 2: 3-methyl-2-oxobutanoate hydroxymethyltransferase (EC 2.1.2.11). Genes: panB (FHU35_14517, A0A561U4F7)
  (6R)-5,10-methylene-5,6,7,8-tetrahydrofolate + 3-methyl-2-oxobutanoate + H2O = 2-dehydropantoate + (6S)-5,6,7,8-tetrahydrofolate [RHEA:11824]
Step 2 of 2: 2-dehydropantoate 2-reductase (EC 1.1.1.169). Genes: FHU35_14310 (A0A561U3T8)
  (R)-pantoate + NADP(+) = 2-dehydropantoate + NADPH + H(+) [RHEA:16233]

Sub-pathway: beta-alanine from L-aspartate
Step 1 of 1: aspartate 1-decarboxylase (EC 4.1.1.11). Genes: panD (FHU35_1723, A0A561TZ57)
  L-aspartate + H(+) = beta-alanine + CO2 [RHEA:19497]

Sub-pathway: (R)-pantothenate from (R)-pantoate and beta-alanine
Step 1 of 1: pantoate--beta-alanine ligase (AMP-forming) (EC 6.3.2.1). Genes: panC (FHU35_1722, A0A561TZ66)
  (R)-pantoate + beta-alanine + ATP = (R)-pantothenate + AMP + diphosphate + H(+) [RHEA:10912]
